# A6KKF8
Organism: Rattus norvegicus (translated from human by orthology)
Identifier: A6KKF8

Regulation collected from pathway and interaction resources:
1. F1M4Q6 inhibits A6KKF8 [SPIKE; PMID 16251211]
2. Hnf4a acts on A6KKF8 [SPIKE; PMID 15144905]
3. Signalling regulators without a cited paper, each inhibits A6KKF8: A6IUK8, Fos, Hgf, Tp53, Zhx2 [Wang]
4. Signalling regulators without a cited paper, each activates A6KKF8: A6J8I9, Foxa1, Jun, Nr3c1 [Wang]
5. Tp53 (Cellular tumor antigen p53) represses transcription of A6KKF8 [ExTRI, RegNetwork, SIGNOR, TFactS, TRED, TRRUST, DoRothEA confidence A; PMID 11572852, 11798803, 11891535, 14522900, 15657445, 15743813, 16203738, 18212064, 18573881, 9891062]
6. F1M4Q6 represses transcription of A6KKF8 [ExTRI, GEREDB, GOA, SIGNOR, TRRUST, DoRothEA confidence D; PMID 11314020, 11786962, 14654895, 15671546, 15750593, 17671116, 18312352, 25105025, 7507206]
7. Nr3c1 represses transcription of A6KKF8 [ExTRI, GEREDB, NTNU.Curated, PAZAR, DoRothEA confidence D; PMID 1708774, 1723485, 11549270, 1689301]
8. Zhx2 (Zinc fingers and homeoboxes protein 2) represses transcription of A6KKF8 [ExTRI, GEREDB, TRRUST, DoRothEA confidence D; PMID 10673330, 18194454, 19273305, 23837980]
9. A6IR28 represses transcription of A6KKF8 [ExTRI, SIGNOR; PMID 18669658, 23776228]
10. Cbx1 regulates transcription of A6KKF8 [PAZAR; PMID 11549270, 1689301]
11. Foxa1 induces transcription of A6KKF8 [ENCODE-proximal, ExTRI, GEREDB, NTNU.Curated, PAZAR, DoRothEA confidence D; PMID 10455192, 14521963]
12. Foxm1 represses transcription of A6KKF8 [ExTRI, GEREDB, NTNU.Curated; PMID 12215259, 9891062]
13. Hnf4a induces transcription of A6KKF8 [DoRothEA-A, ExTRI, PAZAR, SIGNOR, TRRUST, DoRothEA confidence A; PMID 15144905, 9792724]
14. Jun (Transcription factor Jun) induces transcription of A6KKF8 [ExTRI, NTNU.Curated; PMID 1708774, 7537266]
15. A0A0G2JSI8 regulates transcription of A6KKF8 [HTRIdb; PMID 20610535]
16. A0A8I6A7Z0 represses transcription of A6KKF8 [ExTRI, NTNU.Curated; PMID 7519016]
17. A6HBN9 induces transcription of A6KKF8 [GOA; PMID 9446603]
18. A6HIU8 represses transcription of A6KKF8 [ExTRI, NTNU.Curated; PMID 11058961]
19. A6ILF7 represses transcription of A6KKF8 [SIGNOR, TRRUST, DoRothEA confidence D; PMID 15983365]
20. A6IWP1 represses transcription of A6KKF8 [TRRUST; PMID 14522900]
21. B0BMU5 represses transcription of A6KKF8 [Pavlidis2021; PMID 14990861]
22. Fos (Protein c-Fos) induces transcription of A6KKF8 [ExTRI, GEREDB, NTNU.Curated; PMID 1708774]
23. Hnf1b (Hepatocyte nuclear factor 1-beta) induces transcription of A6KKF8 [SIGNOR; PMID 7549116]
24. Hnf4g induces transcription of A6KKF8 [SIGNOR, TRRUST, DoRothEA confidence D; PMID 9792724]
25. Nf1 represses transcription of A6KKF8 [TRRUST; PMID 7549116]
26. Nfic induces transcription of A6KKF8 [ExTRI, ReMap, RegNetwork, TRED, DoRothEA confidence B; PMID 15716018]
27. Nr1d2 represses transcription of A6KKF8 [ExTRI, NTNU.Curated; PMID 11058961]
28. Sirt2 induces transcription of A6KKF8 [TRRUST; PMID 14522900]
29. Binding partners, no direction known: Casp3 [HINT, InnateDB; PMID 19267404, 31811908]; Sgsm2 [HPRD, SPIKE; PMID 16169070]; Yap1 [KEGG]